N(7)-methylguanine-tRNA biosynthesis in Nostoc edaphicum CCNP1411

Class: tRNA modification. Proteins placed by automatic annotation (unreviewed entries).

Member: tRNA (guanine(46)-N(7))-methyltransferase (EC 2.1.1.33). Genes: trmB (HUN01_17600, A0A7D7R4A2)
  guanosine(46) in tRNA + S-adenosyl-L-methionine = N(7)-methylguanosine(46) in tRNA + S-adenosyl-L-homocysteine [RHEA:42708]
